L-tryptophan biosynthesis in Entomobacter blattae

Class: Amino-acid biosynthesis. Proteins placed by automatic annotation (unreviewed entries).

Sub-pathway: L-tryptophan from chorismate
Step 1 of 5: anthranilate synthase (EC 4.1.3.27). Genes: trpE (JGUZn3_14920, A0A7H1NSF5)
  chorismate + L-glutamine = anthranilate + pyruvate + L-glutamate + H(+) [RHEA:21732]
Step 2 of 5: anthranilate phosphoribosyltransferase (EC 2.4.2.18). Genes: trpD (JGUZn3_14940, A0A7H1NSF7)
  N-(5-phospho-beta-D-ribosyl)anthranilate + diphosphate = 5-phospho-alpha-D-ribose 1-diphosphate + anthranilate [RHEA:11768]
Step 3 of 5: phosphoribosylanthranilate isomerase (EC 5.3.1.24). Genes: trpF (JGUZn3_03870, A0A7H1NPC8)
  N-(5-phospho-beta-D-ribosyl)anthranilate = 1-(2-carboxyphenylamino)-1-deoxy-D-ribulose 5-phosphate [RHEA:21540]
Step 4 of 5: indole-3-glycerol-phosphate synthase (EC 4.1.1.48). Genes: trpC (JGUZn3_14950, A0A7H1NSF8)
  1-(2-carboxyphenylamino)-1-deoxy-D-ribulose 5-phosphate + H(+) = (1S,2R)-1-C-(indol-3-yl)glycerol 3-phosphate + CO2 + H2O [RHEA:23476]
Step 5 of 5: tryptophan synthase (EC 4.2.1.20). Genes: trpB_1 (JGUZn3_05020, A0A7H1NPP0), trpA (JGUZn3_05030, A0A7H1NPP1)
  (1S,2R)-1-C-(indol-3-yl)glycerol 3-phosphate + L-serine = D-glyceraldehyde 3-phosphate + L-tryptophan + H2O [RHEA:10532]
